Organism: Vanilla planifolia
Source: MapMan bin assignment (PLAZA 5.0)

Genes assigned to this bin (2):
- HPP92_003655
- HPP92_024614

MapMan bin: Cell cycle organisation > mitosis and meiosis > meiotic recombination > meiotic initiation > regulatory protein (DYAD/SWI1)
Identifier: 13.3.5.1.2
Parent bin: Cell cycle organisation > mitosis and meiosis > meiotic recombination > meiotic initiation
